Protein homeostasis > ubiquitin-proteasome system > ubiquitin-fold protein deconjugation > ubiquitin deconjugation > UBP deubiquitinase activities > deubiquitinase (UBP25)
Solanum lycopersicum, MapMan bin assignment (MapMan store resource 539)

Identifier: 19.2.3.1.1.10
Parent bin: Protein homeostasis > ubiquitin-proteasome system > ubiquitin-fold protein deconjugation > ubiquitin deconjugation > UBP deubiquitinase activities

Genes assigned to this bin (1):
- LOC101243726 (ubiquitin carboxyl-terminal hydrolase 25)
